# Photosynthesis > calvin cycle > ribulose-1,5-bisphosphat carboxylase/oxygenase (RuBisCo) activity > RuBisCo assembly > CPN60 chaperonin heterodimer

Organism: Beta vulgaris subsp. vulgaris
Source: MapMan bin assignment (MapMan store resource 534)

Photosynthesis > calvin cycle > ribulose-1,5-bisphosphat carboxylase/oxygenase (RuBisCo) activity > RuBisCo assembly > CPN60 chaperonin heterodimer > subunit alpha (2):
bv9_205310_zyqz, bv6_156500_ymir

Photosynthesis > calvin cycle > ribulose-1,5-bisphosphat carboxylase/oxygenase (RuBisCo) activity > RuBisCo assembly > CPN60 chaperonin heterodimer > subunit beta (3):
- bv3_055040_usdd
- bv7_178420_xsah
- bv9_221870_ruqu

Identifier: 1.2.1.2.1
Parent bin: Photosynthesis > calvin cycle > ribulose-1,5-bisphosphat carboxylase/oxygenase (RuBisCo) activity > RuBisCo assembly
Child terms with annotated genes: Photosynthesis > calvin cycle > ribulose-1,5-bisphosphat carboxylase/oxygenase (RuBisCo) activity > RuBisCo assembly > CPN60 chaperonin heterodimer > subunit alpha (2); Photosynthesis > calvin cycle > ribulose-1,5-bisphosphat carboxylase/oxygenase (RuBisCo) activity > RuBisCo assembly > CPN60 chaperonin heterodimer > subunit beta (3)
